Beta-ketoadipate pathway in Bordetella pertussis Tohama I

Class: Aromatic compound metabolism. Proteins placed by automatic annotation (unreviewed entries).

Sub-pathway: 5-oxo-4,5-dihydro-2-furylacetate from catechol
Step 3 of 3: muconolactone Delta-isomerase (EC 5.3.3.4). Genes: catC2 (BP0223, Q7W0C2)
  (S)-muconolactone = (4,5-dihydro-5-oxofuran-2-yl)-acetate [RHEA:12348]
